CRISPR-Cas system in Atribacter laminatus RT761

Genome GCF_015775515.1 (Other_Bacteria); 14 of 46 orthologous groups present.

- Cas3, CRISPR-Cas type I system-associated endonuclease/helicase Cas3 (COG1203): RT761_RS09235 (WP_246465341.1, 524 aa)
- Csm5, CRISPR-Cas system type III CSM-effector complex subunit Csm5, RAMP superfamily Cas7 group (COG1332): RT761_RS09175 (WP_218111124.1, 376 aa)
- Csm3, CRISPR-Cas system type III CSM-effector complex subunit Csm3, RAMP superfamily Cas7 group (COG1337): RT761_RS09185 (WP_218111126.1, 252 aa)
- Cas2, CRISPR/Cas system-associated endoribonuclease Cas2 (COG1343): RT761_RS09250 (WP_218111137.1, 87 aa)
- Cas10, CRISPR/Cas system-associated protein Cas10, large subunit of type III CRISPR-Cas systems, contains HD superfamily nuclease domain (COG1353): RT761_RS09195 (WP_218111128.1, 797 aa)
- Csm2, CRISPR-Cas system type III CSM-effector complex small subunit Csm2 (COG1421): RT761_RS09190 (WP_218111127.1, 159 aa)
- Cas4, CRISPR/Cas system-associated exonuclease Cas4, RecB family (COG1468): RT761_RS09240 (WP_218111135.1, 164 aa)
- Cas1, CRISPR-Cas system-associated integrase Cas1 (COG1518): RT761_RS09245 (WP_218111136.1, 330 aa)
- Csm4, CRISPR-Cas system type III CSM-effector complex subunit Csm4, RAMP superfamily Cas5 group (COG1567): RT761_RS09180 (WP_218111125.1, 344 aa)
- Cas6, CRISPR/Cas system endoribonuclease Cas6, RAMP superfamily (COG1583): RT761_RS09200 (WP_218111129.1, 208 aa)
- Cas5, CRISPR/Cas system-associated protein Cas5, RAMP superfamily (COG1688): RT761_RS09215 (WP_218111132.1, 249 aa)
- Cas3, CRISPR/Cas system-associated endonuclease Cas3-HD (COG2254): RT761_RS09220 (WP_218111133.1, 169 aa)
- Cas7, CRISPR-Cas system type I effector complex subunit Cas7,  RAMP superfamily (COG3649): RT761_RS09210 (WP_218111131.1, 305 aa)
- Cas8b1, CRISPR-Cas system type I-B effector complex large subunit Cas8b1 (COG5938): RT761_RS09205 (WP_218111130.1, 595 aa)
Not found in this genome: Cmr4 (COG1336), Cmr1 (COG1367), Csx1 (COG1517), Cmr6 (COG1604), Cmr3 (COG1769), Cas7 (COG1857), Cmr5 (COG3337), Csa3 (COG3415), Cas9 (COG3513), Csm6 (COG4006), Cas4 (COG4343), Cas6a (COG5551), Cas10d (COG5930), Cas12a (COG5931), Cas3f (COG5932), Cas5f (COG5933), Cas6e (COG5934), Cas6f (COG5935), Cas7f (COG5936), Cas8a4 (COG5937), Cas8b2 (COG5939), Cas8b3 (COG5940), Cas8c (COG5941), Cas8e (COG5942), Cas8f (COG5943), Cas8g1 (COG5944), Csb1gr7 (COG5945), Csb5gr5 (COG5946), Csc1gr5 (COG5947), Csc2gr7 (COG5948), Cse2gr11 (COG5949), Csx10gr5 (COG5950)
